Nitrogen metabolism - Aliarcobacter cibarius
KEGG pathway acib00910
Organism: Aliarcobacter cibarius (Prokaryotes > Bacteria > Campylobacterota > Aliarcobacter)
Projected from a reference pathway through KEGG orthologs, so not all of it need apply to this organism.
Class: Metabolism > Energy metabolism

[Dissimilatory nitrate reduction, nitrate => ammonia (module M00530, partly present)]
Step 1: Nitrate => Nitrite. Nitrite + Acceptor + H2O <=> Nitrate + Reduced acceptor (R00798, EC 1.7.99.-). Catalysed by nitrate reductase (cytochrome): napA (ACBT_1870); nitrate reductase (cytochrome), electron transfer subunit: napB (ACBT_1873). Alternatively: 2 Ferrocytochrome + Nitrate <=> 2 Ferricytochrome + Nitrite + H2O (R03071, EC 1.9.6.1). Catalysed by nitrate reductase (cytochrome): napA.
Step 2: Nitrite => Ammonia. Reaction R00787 or R05712. No gene is listed for this step.

[Further reactions]
- Ammonia => L-Glutamine. ATP + L-Glutamate + Ammonia <=> ADP + Orthophosphate + L-Glutamine (R00253, EC 6.3.1.2). Catalysed by glutamine synthetase: glnA (ACBT_0539).
- L-Glutamate <=> Ammonia. L-Glutamate + NADP+ + H2O <=> 2-Oxoglutarate + Ammonia + NADPH + H+ (R00248, EC 1.4.1.4). Catalysed by glutamate dehydrogenase (NADP+): gdhA (ACBT_1926).
- CO2 => HCO3-. HCO3- + H+ <=> CO2 + H2O (R10092, EC 4.2.1.1). Catalysed by carbonic anhydrase: canB (ACBT_1957).
- 2-Nitropropane => Nitrite. Ethylnitronate + Oxygen + Reduced FMN <=> Acetaldehyde + Nitrite + FMN + H2O (R00025, EC 1.13.12.16). Catalysed by nitronate monooxygenase: npd (ACBT_1667).
